Organism: Ginsengibacter hankyongi. Proteins placed by automatic annotation (unreviewed entries).

Sub-pathway: pyridoxine 5'-phosphate from D-erythrose 4-phosphate
Step 3 of 5: phosphoserine transaminase (EC 2.6.1.52). Genes: serC (FW778_09395, A0A5J5IMB1)
  4-(phosphooxy)-L-threonine + 2-oxoglutarate = (R)-3-hydroxy-2-oxo-4-phosphooxybutanoate + L-glutamate [RHEA:16573]
  O-phospho-L-serine + 2-oxoglutarate = 3-phosphooxypyruvate + L-glutamate [RHEA:14329]
Step 5 of 5: pyridoxine 5'-phosphate synthase (EC 2.6.99.2). Genes: pdxJ (FW778_04360, A0A5J5IJW0)
  3-amino-2-oxopropyl phosphate + 1-deoxy-D-xylulose 5-phosphate = pyridoxine 5'-phosphate + phosphate + 2 H2O + H(+) [RHEA:15265]

Pathway: pyridoxine 5'-phosphate biosynthesis (cofactor biosynthesis) in Ginsengibacter hankyongi.
